# Nucleotide metabolism > purines > catabolism > ureidoglycine aminohydrolase

Organism: Chenopodium quinoa
Source: MapMan bin assignment (MapMan store resource 546)

Genes assigned to this bin (2):
- aur62007167-ra
- aur62018839-ra

Identifier: 6.1.5.9
Parent bin: Nucleotide metabolism > purines > catabolism
